A KEGG organism pathway
Organism: Candidatus Competibacteraceae bacterium Lyne_18-Q3-R50-59_BATAC.383_cln (Prokaryotes > Bacteria > other Gammaproteobacteria > unclassified Gammaproteobacteria)
Derived from the reference map by orthology, which does not show that the pathway is active here.
Only part of this genome's gene assignments is listed here.

[Reaction sequence 1]
(1) D-Fructose 6-phosphate + D-Glyceraldehyde 3-phosphate <=> D-Erythrose 4-phosphate + D-Xylulose 5-phosphate (R01067, EC 2.2.1.1). Catalysed by transketolase: tkt (IPM89_02175).
(2) D-Erythrose 4-phosphate + D-Fructose 6-phosphate <=> Sedoheptulose 7-phosphate + D-Glyceraldehyde 3-phosphate. Sedoheptulose 7-phosphate + D-Glyceraldehyde 3-phosphate <=> D-Erythrose 4-phosphate + D-Fructose 6-phosphate (R08575, EC 2.2.1.2). Catalysed by transaldolase: tal (IPM89_12920).
(3) Sedoheptulose 7-phosphate + D-Glyceraldehyde 3-phosphate <=> D-Ribose 5-phosphate + D-Xylulose 5-phosphate (R01641, EC 2.2.1.1). Catalysed by transketolase: tkt.
(4) D-Xylulose 5-phosphate <=> D-Ribulose 5-phosphate. D-Ribulose 5-phosphate <=> D-Xylulose 5-phosphate (R01529, EC 5.1.3.1). Catalysed by ribulose-phosphate 3-epimerase: rpe (IPM89_03805).
(5) D-Ribulose 5-phosphate <=> D-Ribose 5-phosphate. D-Ribose 5-phosphate <=> D-Ribulose 5-phosphate (R01056, EC 5.3.1.6). Catalysed by ribose 5-phosphate isomerase A: rpiA (IPM89_02865).

[Reaction sequence 2 (genes listed for only part of it)]
(1) beta-D-Glucose 6-phosphate => D-Glucono-1,5-lactone 6-phosphate. Reaction R02736 or R10907.
(2) D-Glucono-1,5-lactone 6-phosphate => 6-Phospho-D-gluconate. Reaction R02035.
(3) 6-Phospho-D-gluconate => D-Ribulose 5-phosphate. Reaction R01528 or R10221.
(4) D-Ribulose 5-phosphate <=> D-Xylulose 5-phosphate. Reaction R01529 (rpe), as in step 4 of reaction sequence 1.
(5) From the product of step 3: D-Ribulose 5-phosphate <=> D-Ribose 5-phosphate. Reaction R01056 (rpiA), as in step 5 of reaction sequence 1.
(6) D-Ribose 5-phosphate + D-Xylulose 5-phosphate <=> Sedoheptulose 7-phosphate + D-Glyceraldehyde 3-phosphate. Reaction R01641 (tkt), as in step 3 of reaction sequence 1.
(7) Sedoheptulose 7-phosphate + D-Glyceraldehyde 3-phosphate <=> D-Erythrose 4-phosphate + D-Fructose 6-phosphate. Reaction R08575 (tal), as in step 2 of reaction sequence 1.
(8) D-Erythrose 4-phosphate + D-Xylulose 5-phosphate <=> D-Fructose 6-phosphate + D-Glyceraldehyde 3-phosphate. Reaction R01067 (tkt), as in step 1 of reaction sequence 1.
(9) D-Fructose 6-phosphate <=> alpha-D-Glucose 6-phosphate. alpha-D-Glucose 6-phosphate <=> D-Fructose 6-phosphate (R13199, EC 5.3.1.9). Catalysed by glucose-6-phosphate isomerase: pgi (IPM89_04445).
(10) alpha-D-Glucose 6-phosphate <=> beta-D-Glucose 6-phosphate (R02739, EC 5.3.1.9). Catalysed by glucose-6-phosphate isomerase: pgi.

[Reaction sequence 3 (genes listed for only part of it)]
(1) D-Ribulose 5-phosphate + Formaldehyde <=> D-arabino-Hex-3-ulose 6-phosphate. Reaction R05338.
(2) D-arabino-Hex-3-ulose 6-phosphate <=> D-Fructose 6-phosphate. Reaction R05339.
(3) D-Fructose 6-phosphate => D-Fructose 1,6-bisphosphate. ATP + D-Fructose 6-phosphate <=> ADP + D-Fructose 1,6-bisphosphate (R00756, EC 2.7.1.11). Catalysed by ATP-dependent phosphofructokinase / diphosphate-dependent phosphofructokinase: IPM89_05780.
(4) D-Fructose 1,6-bisphosphate <=> D-Glyceraldehyde 3-phosphate. D-Fructose 1,6-bisphosphate <=> Glycerone phosphate + D-Glyceraldehyde 3-phosphate (R01068, EC 4.1.2.13). Catalysed by fructose-bisphosphate aldolase, class II: fbaA (IPM89_03885).

[Further reactions]
D-Fructose 6-phosphate <=> D-Fructose 1,6-bisphosphate. Diphosphate + D-Fructose 6-phosphate <=> Orthophosphate + D-Fructose 1,6-bisphosphate (R00764, EC 2.7.1.90). Catalysed by ATP-dependent phosphofructokinase / diphosphate-dependent phosphofructokinase: IPM89_05780.
D-Fructose 1,6-bisphosphate => D-Fructose 6-phosphate. D-Fructose 1,6-bisphosphate + H2O <=> D-Fructose 6-phosphate + Orthophosphate (R00762, EC 3.1.3.11). Catalysed by fructose-1,6-bisphosphatase I: IPM89_10585.
alpha-D-Glucose 6-phosphate <=> beta-D-Fructose 6-phosphate (R02740, EC 5.3.1.9). Catalysed by glucose-6-phosphate isomerase: pgi.
alpha-D-Ribose 1-phosphate <=> D-Ribose 5-phosphate (R01057, EC 5.4.2.2). Catalysed by phosphoglucomutase: IPM89_00320.

The pathway described above: Pentose phosphate pathway - Candidatus Competibacteraceae bacterium Lyne_18-Q3-R50-59_BATAC.383_cln
KEGG pathway cbly00030
Class: Metabolism > Carbohydrate metabolism

[Modules complete in this genome]
Pentose phosphate pathway, non-oxidative phase, fructose-6P => ribose-5P (M00007)
